Glycerol degradation via glycerol kinase pathway in Nocardioides perillae

Class: Polyol metabolism. Proteins placed by automatic annotation (unreviewed entries).

Sub-pathway: sn-glycerol 3-phosphate from glycerol
Step 1 of 1: glycerol kinase (EC 2.7.1.30). Genes: glpK (BJ989_001535, A0A7Y9RTW3)
  glycerol + ATP = sn-glycerol 3-phosphate + ADP + H(+) [RHEA:21644]
